Pathway: RNA polymerase - Nocardia yamanashiensis
KEGG pathway nya03020
Organism: Nocardia yamanashiensis (Prokaryotes > Bacteria > Actinomycetota > Nocardia)
Projected from a reference pathway through KEGG orthologs, so not all of it need apply to this organism.
Class: Genetic Information Processing > Transcription

Genes
  LTV02_24205: DNA-directed RNA polymerase subunit beta [K03043; EC 2.7.7.6]
  LTV02_24200: DNA-directed RNA polymerase subunit beta' [K03046; EC 2.7.7.6]
  LTV02_26715: DNA-directed RNA polymerase subunit alpha [K03040; EC 2.7.7.6]
  rpoZ (LTV02_06755): DNA-directed RNA polymerase subunit omega [K03060; EC 2.7.7.6]
